# DNA replication - Achromobacter deleyi
KEGG pathway ady03030
Organism: Achromobacter deleyi (Prokaryotes > Bacteria > Betaproteobacteria > Achromobacter)
Genes are placed on KEGG's reference pathway by orthology. The organism may not use every step.
Class: Genetic Information Processing > Replication and repair

Genes:
  dnaQ (HLG70_18360): DNA polymerase III subunit epsilon [K02342; EC 2.7.7.7]
  HLG70_29380: 3'-5' exonuclease [K02342; EC 2.7.7.7]
  dnaE (HLG70_13045): DNA polymerase III subunit alpha [K02337; EC 2.7.7.7]
  HLG70_28770: DNA polymerase III subunit gamma/tau [K02343; EC 2.7.7.7]
  holB (HLG70_09820): DNA polymerase III subunit delta' [K02341; EC 2.7.7.7]
  HLG70_00090: DNA polymerase III subunit delta [K02340; EC 2.7.7.7]
  HLG70_15045: DNA polymerase III subunit chi [K02339; EC 2.7.7.7]
  HLG70_21640: DNA polymerase III subunit beta [K02338; EC 2.7.7.7]
  HLG70_13875: replicative DNA helicase [K02314; EC 5.6.2.3]
  dnaG (HLG70_12500): DNA primase [K02316; EC 2.7.7.101]
  ssb (HLG70_22290): single-stranded DNA-binding protein [K03111]
  rnhA (HLG70_18375): ribonuclease HI [K03469; EC 3.1.26.4]
  rnhB (HLG70_09925): ribonuclease HII [K03470; EC 3.1.26.4]
  polA (HLG70_14020): DNA polymerase I [K02335; EC 2.7.7.7]
  ligA (HLG70_15495): NAD-dependent DNA ligase LigA [K01972; EC 6.5.1.2]
